# Non-small cell lung cancer - Saimiri boliviensis boliviensis (Bolivian squirrel monkey)
KEGG pathway sbq05223
Organism: Saimiri boliviensis boliviensis (Bolivian squirrel monkey) (Eukaryotes > Animals > Mammals > Primates)
Genes are placed on KEGG's reference pathway by orthology. The organism may not use every step.
Class: Human Diseases > Cancer: specific types

Lung cancer is a leading cause of cancer death among men and women in industrialized countries. Non-small-cell lung cancer (NSCLC) accounts for approximately 85% of lung cancer and represents a heterogeneous group of cancers, consisting mainly of squamous cell (SCC), adeno (AC) and large-cell carcinoma. Molecular mechanisms altered in NSCLC include activation of oncogenes, such as K-RAS, EGFR and EML4-ALK, and inactivation of tumorsuppressor genes, such as p53, p16INK4a, RAR-beta, and RASSF1. Point mutations within the K-RAS gene inactivate GTPase activity and the p21-RAS protein continuously transmits growth signals to the nucleus. Mutations or overexpression of EGFR leads to a proliferative advantage. EML4-ALK fusion leads to constitutive ALK activation, which causes cell proliferation, invasion, and inhibition of apoptosis. Inactivating mutation of p53 can lead to more rapid proliferation and reduced apoptosis. The protein encoded by the p16INK4a inhibits formation of CDK-cyclin-D complexes by competitive binding of CDK4 and CDK6. Loss of p16INK4a expression is a common feature of NSCLC. RAR-beta is a nuclear receptor that bears vitamin-A-dependent transcriptional activity. RASSF1A is able to form heterodimers with Nore-1, an RAS effector.Therefore loss of RASSF1A might shift the balance of RAS activity towards a growth-promoting effect.

[Interactions and regulation (reference wiring, genes placed by orthology)]
- Retinoate/9-cis-Retinoic acid has lost its interaction with the complex of RARB + RXRA/RXRB/RXRG.
- The complex of RASSF1 + RASSF5 has lost its interaction with STK4.
- 101038444 [CDKN2A] has lost its interaction with the complex of CDK4/CDK6 + CCND1.
- The complex of CDK4/CDK6 + CCND1 phosphorylates RB1.
- KRAS activates RASSF1, PIK3CA group (PIK3CA, PIK3CD, PIK3CB, PIK3R1, PIK3R2, PIK3R3) and BRAF/RAF1/ARAF.
- RASSF1 binds RASSF5.
- RASSF1 has lost its interaction with CCND1.
- PIK3CA group activates Phosphatidylinositol-3,4,5-trisphosphate.
- Phosphatidylinositol-3,4,5-trisphosphate activates AKT1/AKT3/AKT2 and PDPK1.
- PDPK1 activates AKT1/AKT3/AKT2 by phosphorylation.
- AKT1/AKT3/AKT2 inhibits BAD, CASP9 and FOXO3 by phosphorylation.
- BRAF/RAF1/ARAF activates MAP2K1/MAP2K2 by phosphorylation.
- MAP2K1/MAP2K2 activates MAPK3/MAPK1 by phosphorylation.
- MAPK3/MAPK1 induces expression of CCND1.
- E2F1/E2F2/E2F3 dissociates from RB1.
- EGF activates EGFR and ERBB2.
- ERBB2 activates GRB2 and PIK3CA/PIK3CD/PIK3CB.
- ERBB2 activates PLCG1/PLCG2 by phosphorylation.
- GRB2 activates SOS1/SOS2.
- SOS1/SOS2 activates HRAS/KRAS/NRAS.
- HRAS/KRAS/NRAS activates BRAF/RAF1/ARAF.
- PLCG1/PLCG2 activates Calcium cation and Diacylglycerol.
- Diacylglycerol activates PRKCA/PRKCB/PRKCG.
- PRKCA/PRKCB/PRKCG activates BRAF/RAF1/ARAF.
- Calcium cation activates PRKCA/PRKCB/PRKCG.
- PIK3CA/PIK3CD/PIK3CB activates Phosphatidylinositol-3,4,5-trisphosphate.
- EGFR activates GRB2 and PIK3CA/PIK3CD/PIK3CB.
- EGFR activates PLCG1/PLCG2 by phosphorylation.
- TGFA activates EGFR and ERBB2.
- HGF activates MET.
- MET activates GRB2 and PIK3CA/PIK3CD/PIK3CB.
- TP53 has lost its interaction with CDKN1A, GADD45B/GADD45G/GADD45A, BAX, BAK1, DDB2 and POLK.
- EML4/ALK activates PIK3CA/PIK3CD/PIK3CB and JAK3.
- EML4/ALK indirectly activates HRAS/KRAS/NRAS.
- JAK3 activates STAT3/STAT5B/101049987 [STAT5A] by phosphorylation.
- KIF5B group (KIF5B, KIF5C, KIF5A, RET) is linked to HRAS/KRAS/NRAS (relation type not given).

[Genes]
- FHIT (101053087): bis(5'-adenosyl)-triphosphatase [K01522; EC 3.6.1.29]
- RARB (101053144): retinoic acid receptor beta isoform X2 [K08528]
- RXRA (101044148): retinoic acid receptor RXR-alpha [K08524]
- RXRB (101040304): retinoic acid receptor RXR-beta isoform X1 [K08525]
- RXRG (101040247): retinoic acid receptor RXR-gamma isoform X1 [K08526]
- 101038444: cyclin-dependent kinase inhibitor 2A [K06621]
- CDK4 (101040767): cyclin-dependent kinase 4 [K02089; EC 2.7.11.22]
- CDK6 (101040507): cyclin-dependent kinase 6 [K02091; EC 2.7.11.22]
- CCND1 (101047858): G1/S-specific cyclin-D1 isoform X1 [K04503]
- RB1 (101038309): retinoblastoma-associated protein [K06618]
- E2F1 (101029045): transcription factor E2F1 [K17454]
- E2F2 (101042612): transcription factor E2F2 [K09389]
- E2F3 (101034207): transcription factor E2F3 isoform X1 [K06620]
- KRAS (101047035): GTPase KRas isoform X1 [K07827]
- RASSF1 (101037299): ras association domain-containing protein 1 isoform X1 [K09850]
- RASSF5 (101054503): ras association domain-containing protein 5 isoform X1 [K08015]
- STK4 (101046861): serine/threonine-protein kinase 4 [K04411]
- PIK3CA (101029768): phosphatidylinositol 4,5-bisphosphate 3-kinase catalytic subunit alpha isoform [K00922; EC 2.7.1.153]
- PIK3CD (101052779): phosphatidylinositol 4,5-bisphosphate 3-kinase catalytic subunit delta isoform isoform X1 [K00922; EC 2.7.1.153]
- PIK3CB (101027982): phosphatidylinositol 4,5-bisphosphate 3-kinase catalytic subunit beta isoform isoform X1 [K00922; EC 2.7.1.153]
- PIK3R1 (101032496): phosphatidylinositol 3-kinase regulatory subunit alpha isoform X1 [K02649]
- PIK3R2 (101033359): phosphatidylinositol 3-kinase regulatory subunit beta [K02649]
- PIK3R3 (101050592): phosphatidylinositol 3-kinase regulatory subunit gamma isoform X1 [K02649]
- PDPK1 (101032521): 3-phosphoinositide-dependent protein kinase 1 [K06276; EC 2.7.11.1]
- AKT1 (101034861): RAC-alpha serine/threonine-protein kinase [K04456; EC 2.7.11.1]
- AKT3 (101045714): RAC-gamma serine/threonine-protein kinase isoform X1 [K04456; EC 2.7.11.1]
- AKT2 (101040766): RAC-beta serine/threonine-protein kinase isoform X1 [K04456; EC 2.7.11.1]
- BAD (101049631): bcl2-associated agonist of cell death [K02158]
- CASP9 (101051525): caspase-9 isoform X1 [K04399; EC 3.4.22.62]
- FOXO3 (101039948): forkhead box protein O3 [K09408]
- EGF (101052478): pro-epidermal growth factor [K04357]
- TGFA (101045311): protransforming growth factor alpha isoform X1 [K08774]
- EGFR (101047461): epidermal growth factor receptor [K04361; EC 2.7.10.1]
- ERBB2 (101043415): receptor tyrosine-protein kinase erbB-2 isoform X2 [K05083; EC 2.7.10.1]
- HGF (101045517): hepatocyte growth factor isoform X1 [K05460]
- MET (101038696): hepatocyte growth factor receptor isoform X2 [K05099; EC 2.7.10.1]
- GRB2 (101038666): growth factor receptor-bound protein 2 [K04364]
- SOS1 (101036943): son of sevenless homolog 1 [K03099]
- SOS2 (101046427): son of sevenless homolog 2 [K03099]
- HRAS (101047663): GTPase HRas isoform X2 [K02833]
- NRAS (101036877): GTPase NRas [K07828]
- ARAF (101043605): serine/threonine-protein kinase A-Raf [K08845; EC 2.7.11.1]
- BRAF (101052142): serine/threonine-protein kinase B-raf isoform X2 [K04365; EC 2.7.11.1]
- RAF1 (101054052): RAF proto-oncogene serine/threonine-protein kinase isoform X2 [K04366; EC 2.7.11.1]
- MAP2K1 (101040361): dual specificity mitogen-activated protein kinase kinase 1 [K04368; EC 2.7.12.2]
- MAP2K2 (101036151): dual specificity mitogen-activated protein kinase kinase 2 [K04369; EC 2.7.12.2]
- MAPK3 (101038546): mitogen-activated protein kinase 3 [K04371; EC 2.7.11.24]
- MAPK1 (101043202): mitogen-activated protein kinase 1 [K04371; EC 2.7.11.24]
- PLCG1 (101046976): LOW QUALITY PROTEIN: 1-phosphatidylinositol 4,5-bisphosphate phosphodiesterase gamma-1 [K01116; EC 3.1.4.11]
- PLCG2 (101030999): 1-phosphatidylinositol 4,5-bisphosphate phosphodiesterase gamma-2 [K05859; EC 3.1.4.11]
- PRKCA (101046010): protein kinase C alpha type isoform X1 [K02677; EC 2.7.11.13]
- PRKCB (101039384): protein kinase C beta type isoform X1 [K19662; EC 2.7.11.13]
- PRKCG (101032613): protein kinase C gamma type [K19663; EC 2.7.11.13]
- TP53 (101043647): cellular tumor antigen p53 [K04451]
- CDKN1A (101041919): cyclin-dependent kinase inhibitor 1 isoform X2 [K06625]
- GADD45B (101030208): growth arrest and DNA damage-inducible protein GADD45 beta [K04402]
- GADD45G (101039106): growth arrest and DNA damage-inducible protein GADD45 gamma [K04402]
- GADD45A (101047513): growth arrest and DNA damage-inducible protein GADD45 alpha [K04402]
- BAX (101050177): apoptosis regulator BAX [K02159]
- BAK1 (101041291): bcl-2 homologous antagonist/killer [K14021]
- DDB2 (101027903): DNA damage-binding protein 2 isoform X2 [K10140]
- POLK (101034259): DNA polymerase kappa [K03511; EC 2.7.7.7]
- KIF5B (101042531): kinesin-1 heavy chain [K10396; EC 5.6.1.3]
- KIF5C (101054225): kinesin heavy chain isoform 5C [K10396; EC 5.6.1.3]
- KIF5A (101034824): kinesin heavy chain isoform 5A [K10396; EC 5.6.1.3]
- RET (101053966): proto-oncogene tyrosine-protein kinase receptor Ret [K05126; EC 2.7.10.1]
- EML4 (101039462): echinoderm microtubule-associated protein-like 4 isoform X2 [K15420]
- ALK (101044905): ALK tyrosine kinase receptor [K05119; EC 2.7.10.1]
- JAK3 (101034707): LOW QUALITY PROTEIN: tyrosine-protein kinase JAK3 [K11218; EC 2.7.10.2]
- STAT3 (101049662): signal transducer and activator of transcription 3 [K04692]
- 101049987: signal transducer and activator of transcription 5A [K11223]
- STAT5B (101043203): signal transducer and activator of transcription 5B isoform X1 [K11224]

[Compounds on the reference map, across all species]
Calcium cation; Diacylglycerol; Retinoate; D-myo-Inositol 1,4,5-trisphosphate; Phosphatidylinositol-3,4,5-trisphosphate; 9-cis-Retinoic acid

[Related pathways]
- MAPK signaling pathway; ErbB signaling pathway; Ras signaling pathway; Calcium signaling pathway; Cell cycle; p53 signaling pathway; PI3K-Akt signaling pathway
